Galactose metabolism in Nonomuraea terrae

Class: Carbohydrate metabolism. Proteins placed by automatic annotation (unreviewed entries).

Member: galactokinase (EC 2.7.1.6). Genes: galK (E1286_02940, A0A4R4ZDA8)
  alpha-D-galactose + ATP = alpha-D-galactose 1-phosphate + ADP + H(+) [RHEA:13553]
Member: UDP-glucose--hexose-1-phosphate uridylyltransferase (EC 2.7.7.12). Genes: galT (E1286_19750, A0A4V2YLH6)
  alpha-D-galactose 1-phosphate + UDP-alpha-D-glucose = alpha-D-glucose 1-phosphate + UDP-alpha-D-galactose [RHEA:13989]
Member: UDP-glucose 4-epimerase (EC 5.1.3.2). Genes: galE (E1286_29245, A0A4R4YER6), galE (E1286_26325, A0A4R4YIE9)
  UDP-alpha-D-glucose = UDP-alpha-D-galactose [RHEA:22168]
